Amino acid metabolism > biosynthesis > aspartate family > aspartate-derived amino acids > lysine > diaminopimelate epimerase
Carpinus fangiana, MapMan bin assignment (PLAZA 5.0)

Identifier: 4.1.2.2.3.4
Parent bin: Amino acid metabolism > biosynthesis > aspartate family > aspartate-derived amino acids > lysine

Genes assigned to this bin (1):
- Cfa017439
